Fatty acid biosynthesis in Sphingomonas kaistensis

Class: Lipid metabolism. Proteins placed by automatic annotation (unreviewed entries).

Member: enoyl-[acyl-carrier-protein] reductase (NADH) (EC 1.3.1.9). Genes: GGQ97_001069 (A0A7X5Y850)
  a 2,3-saturated acyl-[ACP] + NAD(+) = a (2E)-enoyl-[ACP] + NADH + H(+) [RHEA:10240]
Member: beta-ketoacyl-[acyl-carrier-protein] synthase III (EC 2.3.1.180). Genes: fabH (GGQ97_000362, A0A7X6BER8)
  malonyl-[ACP] + acetyl-CoA + H(+) = 3-oxobutanoyl-[ACP] + CO2 + CoA [RHEA:12080]
Member: 3-oxoacyl-[acyl-carrier-protein] reductase (EC 1.1.1.100). Genes: GGQ97_001887 (A0A7X5Y6Q9)
  a (3R)-hydroxyacyl-[ACP] + NADP(+) = a 3-oxoacyl-[ACP] + NADPH + H(+) [RHEA:17397]
Member: beta-ketoacyl-[acyl-carrier-protein] synthase I (EC 2.3.1.41); beta-ketoacyl-[acyl-carrier-protein] synthase II (EC 2.3.1.179). Genes: GGQ97_002680 (A0A7X5Y979)
  a fatty acyl-[ACP] + malonyl-[ACP] + H(+) = a 3-oxoacyl-[ACP] + holo-[ACP] + CO2 [RHEA:22836]
  (9Z)-hexadecenoyl-[ACP] + malonyl-[ACP] + H(+) = 3-oxo-(11Z)-octadecenoyl-[ACP] + holo-[ACP] + CO2 [RHEA:55040]
Other members. Genes: GGQ97_001257 (A0A7X5Y5I3), acpP (GGQ97_002681, A0A7X5Y8Q5)
